Organism: Phoenicopterus ruber ruber. Proteins placed by automatic annotation (unreviewed entries).

Sub-pathway: 5-phospho-alpha-D-ribose 1-diphosphate from D-ribose 5-phosphate (route I)
Step 1 of 1: ribose-phosphate diphosphokinase (EC 2.7.6.1). Genes: N337_11383 (A0A091UEN0)
  D-ribose 5-phosphate + ATP = 5-phospho-alpha-D-ribose 1-diphosphate + AMP + H(+) [RHEA:15609]

Not placed at a step:
Other members. Genes: N337_07013 (A0A091TXD6)

Pathway: 5-phospho-alpha-D-ribose 1-diphosphate biosynthesis (metabolic intermediate biosynthesis) in Phoenicopterus ruber ruber.
